Organism: Corynebacterium testudinoris. Proteins placed by automatic annotation (unreviewed entries).

Member: trehalose-phosphatase (EC 3.1.3.12). Genes: otsB (CTEST_11425, A0A0G3HEY9)
  alpha,alpha-trehalose 6-phosphate + H2O = alpha,alpha-trehalose + phosphate [RHEA:23420]
Other members. Genes: treZ (CTEST_08800, A0A0G3H8X7)

Pathway: trehalose biosynthesis (glycan biosynthesis) in Corynebacterium testudinoris.
